Clusters of the STRING functional association network
Organism: Marispirochaeta aestuarii

Mixed, incl. Tetratricopeptide repeats, and Cyclic nucleotide-binding, conserved site: ORC38276.1 (Hypothetical protein); ORC38292.1 (Hypothetical protein); ORC38384.1 (Hypothetical protein); ORC38405.1 (Adenylate/guanylate cyclase domain-containing protein); ORC37827.1 (Hypothetical protein); ORC37866.1 (Hypothetical protein); ORC37877.1 (Hypothetical protein); ORC37311.1 (Hypothetical protein); ORC36862.1 (Hypothetical protein); ORC36935.1 (Hypothetical protein); ORC35885.1 (Hypothetical protein); ORC35886.1 (Hypothetical protein); ORC35929.1 (Adenylate/guanylate cyclase domain-containing protein); ORC35981.1 (Guanylate cyclase); ORC35379.1 (Hypothetical protein); ORC34862.1 (Crp/Fnr family transcriptional regulator); ORC34649.1 (Hypothetical protein); ORC34687.1 (Hypothetical protein); ORC34458.1 (Hypothetical protein); ORC34479.1 (Restriction endonuclease); ORC34480.1 (Hypothetical protein); ORC34481.1 (Hypothetical protein); ORC34495.1 (Hypothetical protein); ORC34524.1 (Hypothetical protein); ORC33898.1 (Hypothetical protein); ORC33005.1 (Hypothetical protein); ORC32808.1 (cAMP-binding protein); ORC31838.1 (Hypothetical protein); ORC30668.1 (Crp/Fnr family transcriptional regulator); ORC30669.1 (Crp/Fnr family transcriptional regulator); ORC29880.1 (Hypothetical protein)
Tetratricopeptide repeats, and Calcineurin-like phosphoesterase: ORC38276.1 (Hypothetical protein); ORC38292.1 (Hypothetical protein); ORC38384.1 (Hypothetical protein); ORC37827.1 (Hypothetical protein); ORC37866.1 (Hypothetical protein); ORC37311.1 (Hypothetical protein); ORC35379.1 (Hypothetical protein); ORC34649.1 (Hypothetical protein); ORC34479.1 (Restriction endonuclease); ORC34480.1 (Hypothetical protein); ORC34481.1 (Hypothetical protein); ORC34495.1 (Hypothetical protein); ORC34524.1 (Hypothetical protein); ORC33898.1 (Hypothetical protein); ORC31838.1 (Hypothetical protein); ORC29880.1 (Hypothetical protein)
Mixed, incl. Tetratricopeptide repeat 1, and Calcineurin-like phosphoesterase: ORC38276.1 (Hypothetical protein); ORC38384.1 (Hypothetical protein); ORC37827.1 (Hypothetical protein); ORC35379.1 (Hypothetical protein); ORC34649.1 (Hypothetical protein); ORC34495.1 (Hypothetical protein); ORC34524.1 (Hypothetical protein); ORC33898.1 (Hypothetical protein); ORC31838.1 (Hypothetical protein); ORC29880.1 (Hypothetical protein)
Mixed, incl. Calcineurin-like phosphoesterase, and Tetratricopeptide repeat 1: ORC37827.1 (Hypothetical protein); ORC34649.1 (Hypothetical protein); ORC34495.1 (Hypothetical protein); ORC34524.1 (Hypothetical protein); ORC31838.1 (Hypothetical protein)
Ribonucleoside monophosphate biosynthetic process, and Folic acid-containing compound metabolic process: ORC38248.1 (Hypothetical protein); ORC38256.1 (5-(carboxyamino)imidazole ribonucleotide mutase); purD (Phosphoribosylamine--glycine ligase); purN (Phosphoribosylglycinamide formyltransferase); purM (Phosphoribosylformylglycinamidine cyclo-ligase); purF (Amidophosphoribosyltransferase); ORC38382.1 (Hypothetical protein); ORC37849.1 (Hypothetical protein); ORC37867.1 (UMP kinase); B4O97_02550 (Hypothetical protein); rph (Ribonuclease PH); fhs (Formate--tetrahydrofolate ligase); ORC37940.1 (Dihydroorotate dehydrogenase); carB (Carbamoyl phosphate synthase large subunit); carA (Hypothetical protein); apt (Adenine phosphoribosyltransferase); guaA (Glutamine-hydrolyzing GMP synthase); purA (Adenylosuccinate synthase); guaB (IMP dehydrogenase); ORC37310.1 (Adenylosuccinate lyase); ORC37322.1 (IMP cyclohydrolase); ORC37323.1 (Hypothetical protein); folD (Methenyltetrahydrofolate cyclohydrolase); ORC36951.1 (Hypothetical protein); pyrD (Dihydroorotate dehydrogenase B catalytic subunit); ORC36484.1 (Hypothetical protein); ORC36547.1 (Non-canonical purine NTP pyrophosphatase, RdgB/HAM1 family); ORC36586.1 (2-amino-4-hydroxy-6- hydroxymethyldihydropteridine diphosphokinase); ribH (6,7-dimethyl-8-ribityllumazine synthase); ribA (Bifunctional 3,4-dihydroxy-2-butanone 4-phosphate synthase/GTP cyclohy); ORC35873.1 (Riboflavin synthase); ORC35874.1 (Riboflavin biosynthesis protein RibD); ORC35978.1 (Uracil permease); purC (Phosphoribosylaminoimidazolesuccinocarboxamide synthase); ORC35426.1 (Nucleoside kinase); pyrC (Dihydroorotase); folE (GTP cyclohydrolase I FolE); ORC34893.1 (2-amino-4-hydroxy-6- hydroxymethyldihydropteridine diphosphokinase); ORC34894.1 (Dihydroneopterin aldolase); ORC34905.1 (Hypothetical protein); ORC34583.1 (Glutamine amidotransferase); glyA (Serine hydroxymethyltransferase); ORC34472.1 (Dihydroorotate oxidase); ORC34523.1 (Uracil phosphoribosyltransferase); pyrE (Hypothetical protein); ORC34005.1 (Hypothetical protein); ORC33882.1 (Hypothetical protein); ORC33884.1 (Dihydropteroate synthase); ORC32955.1 (Phosphoribosylformylglycinamidine synthase); udk (Uridine kinase); ORC30680.1 (Aspartate carbamoyltransferase)
Tetratricopeptide repeat, and Response to organic substance: ORC37866.1 (Hypothetical protein); ORC37311.1 (Hypothetical protein); ORC34479.1 (Restriction endonuclease); ORC34480.1 (Hypothetical protein); ORC34481.1 (Hypothetical protein)
Ribonucleoside monophosphate biosynthetic process, and Tetrahydrofolate interconversion: ORC38248.1 (Hypothetical protein); ORC38256.1 (5-(carboxyamino)imidazole ribonucleotide mutase); purD (Phosphoribosylamine--glycine ligase); purN (Phosphoribosylglycinamide formyltransferase); purM (Phosphoribosylformylglycinamidine cyclo-ligase); purF (Amidophosphoribosyltransferase); ORC38382.1 (Hypothetical protein); ORC37849.1 (Hypothetical protein); ORC37867.1 (UMP kinase); fhs (Formate--tetrahydrofolate ligase); ORC37940.1 (Dihydroorotate dehydrogenase); carB (Carbamoyl phosphate synthase large subunit); carA (Hypothetical protein); apt (Adenine phosphoribosyltransferase); guaA (Glutamine-hydrolyzing GMP synthase); purA (Adenylosuccinate synthase); guaB (IMP dehydrogenase); ORC37310.1 (Adenylosuccinate lyase); ORC37322.1 (IMP cyclohydrolase); ORC37323.1 (Hypothetical protein); folD (Methenyltetrahydrofolate cyclohydrolase); ORC36951.1 (Hypothetical protein); pyrD (Dihydroorotate dehydrogenase B catalytic subunit); ORC36484.1 (Hypothetical protein); ORC35978.1 (Uracil permease); purC (Phosphoribosylaminoimidazolesuccinocarboxamide synthase); ORC35426.1 (Nucleoside kinase); pyrC (Dihydroorotase); glyA (Serine hydroxymethyltransferase); ORC34472.1 (Dihydroorotate oxidase); ORC34523.1 (Uracil phosphoribosyltransferase); pyrE (Hypothetical protein); ORC34005.1 (Hypothetical protein); ORC32955.1 (Phosphoribosylformylglycinamidine synthase); udk (Uridine kinase); ORC30680.1 (Aspartate carbamoyltransferase)
Cyclic nucleotide-binding, conserved site, and Adenylyl- / guanylyl cyclase, catalytic domain: ORC38405.1 (Adenylate/guanylate cyclase domain-containing protein); ORC37877.1 (Hypothetical protein); ORC36862.1 (Hypothetical protein); ORC35929.1 (Adenylate/guanylate cyclase domain-containing protein); ORC35981.1 (Guanylate cyclase); ORC34862.1 (Crp/Fnr family transcriptional regulator); ORC34458.1 (Hypothetical protein); ORC33005.1 (Hypothetical protein); ORC32808.1 (cAMP-binding protein); ORC30668.1 (Crp/Fnr family transcriptional regulator); ORC30669.1 (Crp/Fnr family transcriptional regulator)
Cyclic nucleotide-binding, conserved site, and Adenylyl- / guanylyl cyclase, catalytic domain: ORC38405.1 (Adenylate/guanylate cyclase domain-containing protein); ORC37877.1 (Hypothetical protein); ORC36862.1 (Hypothetical protein); ORC35929.1 (Adenylate/guanylate cyclase domain-containing protein); ORC34862.1 (Crp/Fnr family transcriptional regulator); ORC33005.1 (Hypothetical protein)
Ribonucleoside monophosphate biosynthetic process, and Tetrahydrofolate interconversion: ORC38256.1 (5-(carboxyamino)imidazole ribonucleotide mutase); purD (Phosphoribosylamine--glycine ligase); purN (Phosphoribosylglycinamide formyltransferase); purM (Phosphoribosylformylglycinamidine cyclo-ligase); purF (Amidophosphoribosyltransferase); fhs (Formate--tetrahydrofolate ligase); ORC37940.1 (Dihydroorotate dehydrogenase); carB (Carbamoyl phosphate synthase large subunit); carA (Hypothetical protein); apt (Adenine phosphoribosyltransferase); guaA (Glutamine-hydrolyzing GMP synthase); purA (Adenylosuccinate synthase); guaB (IMP dehydrogenase); ORC37310.1 (Adenylosuccinate lyase); ORC37322.1 (IMP cyclohydrolase); ORC37323.1 (Hypothetical protein); folD (Methenyltetrahydrofolate cyclohydrolase); pyrD (Dihydroorotate dehydrogenase B catalytic subunit); ORC36484.1 (Hypothetical protein); ORC35978.1 (Uracil permease); purC (Phosphoribosylaminoimidazolesuccinocarboxamide synthase); pyrC (Dihydroorotase); glyA (Serine hydroxymethyltransferase); ORC34472.1 (Dihydroorotate oxidase); pyrE (Hypothetical protein); ORC34005.1 (Hypothetical protein); ORC32955.1 (Phosphoribosylformylglycinamidine synthase); ORC30680.1 (Aspartate carbamoyltransferase)
Purine nucleoside monophosphate metabolic process: ORC38256.1 (5-(carboxyamino)imidazole ribonucleotide mutase); purD (Phosphoribosylamine--glycine ligase); purN (Phosphoribosylglycinamide formyltransferase); purM (Phosphoribosylformylglycinamidine cyclo-ligase); purF (Amidophosphoribosyltransferase); fhs (Formate--tetrahydrofolate ligase); apt (Adenine phosphoribosyltransferase); guaA (Glutamine-hydrolyzing GMP synthase); purA (Adenylosuccinate synthase); guaB (IMP dehydrogenase); ORC37310.1 (Adenylosuccinate lyase); ORC37322.1 (IMP cyclohydrolase); ORC37323.1 (Hypothetical protein); folD (Methenyltetrahydrofolate cyclohydrolase); purC (Phosphoribosylaminoimidazolesuccinocarboxamide synthase); glyA (Serine hydroxymethyltransferase); ORC32955.1 (Phosphoribosylformylglycinamidine synthase)
IMP metabolic process, and Tetrahydrofolate interconversion: ORC38256.1 (5-(carboxyamino)imidazole ribonucleotide mutase); purD (Phosphoribosylamine--glycine ligase); purN (Phosphoribosylglycinamide formyltransferase); purM (Phosphoribosylformylglycinamidine cyclo-ligase); purF (Amidophosphoribosyltransferase); fhs (Formate--tetrahydrofolate ligase); ORC37322.1 (IMP cyclohydrolase); ORC37323.1 (Hypothetical protein); folD (Methenyltetrahydrofolate cyclohydrolase); purC (Phosphoribosylaminoimidazolesuccinocarboxamide synthase); glyA (Serine hydroxymethyltransferase); ORC32955.1 (Phosphoribosylformylglycinamidine synthase)
Mixed, incl. Tetratricopeptide repeat, and Concanavalin A-like lectin/glucanases superfamily: ORC34918.1 (Hypothetical protein); ORC34919.1 (MBL fold metallo-hydrolase); ORC34920.1 (Phosphohydrolase); ORC34921.1 (Hypothetical protein); ORC34922.1 (Hypothetical protein)
SMAD/FHA domain superfamily, and Structural constituent of chromatin: ORC31836.1 (Hypothetical protein); ORC31837.1 (Hypothetical protein); ORC31839.1 (Hypothetical protein); ORC31840.1 (Hypothetical protein); ORC31841.1 (Hypothetical protein)
Purine nucleobase biosynthetic process, and Formyl transferase: purD (Phosphoribosylamine--glycine ligase); purN (Phosphoribosylglycinamide formyltransferase); purM (Phosphoribosylformylglycinamidine cyclo-ligase); purF (Amidophosphoribosyltransferase); ORC32955.1 (Phosphoribosylformylglycinamidine synthase)
Mixed, incl. Bacterial nucleoid, and Putative zinc- or iron-chelating domain: ORC34817.1 (Zinc/iron-chelating domain-containing protein); ORC34818.1 (Hypothetical protein); ORC34819.1 (Hypothetical protein); ORC34596.1 (Phosphohydrolase); ORC34597.1 (Hypothetical protein); recR (Recombination protein RecR); ORC34599.1 (DNA-binding protein)
DNA binding HTH domain, AraC-type, and Histidine kinase: ORC38296.1 (Hypothetical protein); ORC38297.1 (Hypothetical protein); ORC36985.1 (Two-component sensor histidine kinase); ORC36986.1 (DNA-binding response regulator); ORC36254.1 (Hypothetical protein); ORC36255.1 (Hypothetical protein); ORC36256.1 (Hypothetical protein); ORC36257.1 (Hypothetical protein); ORC35645.1 (Hypothetical protein); ORC35646.1 (L-fucose dehydrogenase); ORC35647.1 (Amidohydrolase); ORC35648.1 (Hypothetical protein); ORC35649.1 (Hypothetical protein); ORC35650.1 (Hypothetical protein); ORC35383.1 (Hypothetical protein); ORC35113.1 (Hypothetical protein); ORC35114.1 (Hypothetical protein); ORC34803.1 (Hypothetical protein); ORC34709.1 (Hypothetical protein); ORC34710.1 (Hypothetical protein); ORC34711.1 (Hypothetical protein); ORC34313.1 (DNA-binding response regulator); ORC34320.1 (Two-component sensor histidine kinase); ORC34314.1 (LacI family transcriptional regulator); ORC34111.1 (Hypothetical protein); ORC34127.1 (Hypothetical protein); ORC34133.1 (Hypothetical protein); ORC34054.1 (Hypothetical protein); ORC32832.1 (Hypothetical protein); ORC32759.1 (Hypothetical protein); ORC32688.1 (Hypothetical protein); ORC31171.1 (Hypothetical protein); ORC31172.1 (Hypothetical protein); ORC30329.1 (DNA-binding response regulator); ORC30330.1 (Hypothetical protein); ORC30273.1 (Hypothetical protein); ORC30261.1 (Hypothetical protein)
DNA binding HTH domain, AraC-type, and Histidine kinase: ORC38296.1 (Hypothetical protein); ORC38297.1 (Hypothetical protein); ORC36985.1 (Two-component sensor histidine kinase); ORC36986.1 (DNA-binding response regulator); ORC36254.1 (Hypothetical protein); ORC36255.1 (Hypothetical protein); ORC36256.1 (Hypothetical protein); ORC36257.1 (Hypothetical protein); ORC35383.1 (Hypothetical protein); ORC35113.1 (Hypothetical protein); ORC35114.1 (Hypothetical protein); ORC34803.1 (Hypothetical protein); ORC34709.1 (Hypothetical protein); ORC34710.1 (Hypothetical protein); ORC34711.1 (Hypothetical protein); ORC34313.1 (DNA-binding response regulator); ORC34320.1 (Two-component sensor histidine kinase); ORC34314.1 (LacI family transcriptional regulator); ORC34111.1 (Hypothetical protein); ORC34127.1 (Hypothetical protein); ORC34133.1 (Hypothetical protein); ORC34054.1 (Hypothetical protein); ORC32832.1 (Hypothetical protein); ORC32759.1 (Hypothetical protein); ORC32688.1 (Hypothetical protein); ORC31171.1 (Hypothetical protein); ORC31172.1 (Hypothetical protein); ORC30329.1 (DNA-binding response regulator); ORC30330.1 (Hypothetical protein); ORC30273.1 (Hypothetical protein); ORC30261.1 (Hypothetical protein)
Histidine kinase, and Transcription regulator HTH, AraC- type: ORC38296.1 (Hypothetical protein); ORC38297.1 (Hypothetical protein); ORC36985.1 (Two-component sensor histidine kinase); ORC36986.1 (DNA-binding response regulator); ORC36254.1 (Hypothetical protein); ORC36255.1 (Hypothetical protein); ORC36256.1 (Hypothetical protein); ORC36257.1 (Hypothetical protein); ORC35113.1 (Hypothetical protein); ORC35114.1 (Hypothetical protein); ORC34709.1 (Hypothetical protein); ORC34710.1 (Hypothetical protein); ORC34711.1 (Hypothetical protein); ORC34313.1 (DNA-binding response regulator); ORC34320.1 (Two-component sensor histidine kinase); ORC34314.1 (LacI family transcriptional regulator); ORC31171.1 (Hypothetical protein); ORC31172.1 (Hypothetical protein); ORC30329.1 (DNA-binding response regulator); ORC30330.1 (Hypothetical protein)
Histidine kinase, and LytTr DNA-binding domain: ORC38296.1 (Hypothetical protein); ORC38297.1 (Hypothetical protein); ORC36985.1 (Two-component sensor histidine kinase); ORC36986.1 (DNA-binding response regulator); ORC35113.1 (Hypothetical protein); ORC35114.1 (Hypothetical protein); ORC34313.1 (DNA-binding response regulator); ORC34320.1 (Two-component sensor histidine kinase); ORC34314.1 (LacI family transcriptional regulator); ORC31171.1 (Hypothetical protein); ORC31172.1 (Hypothetical protein); ORC30329.1 (DNA-binding response regulator); ORC30330.1 (Hypothetical protein)
LytTr DNA-binding domain, and Histidine kinase: ORC38296.1 (Hypothetical protein); ORC38297.1 (Hypothetical protein); ORC36985.1 (Two-component sensor histidine kinase); ORC36986.1 (DNA-binding response regulator); ORC31171.1 (Hypothetical protein); ORC31172.1 (Hypothetical protein)
Histidine kinase, and Periplasmic binding proteins and sugar binding domain of LacI family: ORC34313.1 (DNA-binding response regulator); ORC34320.1 (Two-component sensor histidine kinase); ORC34314.1 (LacI family transcriptional regulator); ORC30329.1 (DNA-binding response regulator); ORC30330.1 (Hypothetical protein)
DNA binding HTH domain, AraC-type: ORC35383.1 (Hypothetical protein); ORC34803.1 (Hypothetical protein); ORC34111.1 (Hypothetical protein); ORC34127.1 (Hypothetical protein); ORC34133.1 (Hypothetical protein); ORC34054.1 (Hypothetical protein); ORC32832.1 (Hypothetical protein); ORC32759.1 (Hypothetical protein); ORC32688.1 (Hypothetical protein); ORC30273.1 (Hypothetical protein); ORC30261.1 (Hypothetical protein)
AraC-type arabinose-binding/dimerisation domain, and CdaR, GGDEF-like domain: ORC35383.1 (Hypothetical protein); ORC34803.1 (Hypothetical protein); ORC34127.1 (Hypothetical protein); ORC34133.1 (Hypothetical protein); ORC32759.1 (Hypothetical protein); ORC32688.1 (Hypothetical protein)
Mixed, incl. Amidohydrolase, and CdaR, GGDEF-like domain: ORC35646.1 (L-fucose dehydrogenase); ORC35647.1 (Amidohydrolase); ORC35648.1 (Hypothetical protein); ORC35649.1 (Hypothetical protein); ORC35650.1 (Hypothetical protein)
Mixed, incl. D-gluconate metabolic process, and Regulation of secretion: ORC34903.1 (Hypothetical protein); ORC34904.1 (Hypothetical protein); ORC34906.1 (Aldo/keto reductase); ORC34907.1 (Hypothetical protein); ORC34911.1 (Hypothetical protein)
Mixed, incl. DNA polymerase III, clamp loader complex, gamma/delta/delta subunit, C-terminal, and LarA-like, C-terminal domain: ORC36566.1 (AAA family ATPase); ORC36663.1 (Transcriptional regulator); ORC36567.1 (Hypothetical protein); ORC36568.1 (Hypothetical protein); ORC30731.1 (Hypothetical protein)
Mixed, incl. HWE histidine kinase, and Ferric iron binding: ORC35613.1 (Hypothetical protein); ORC35614.1 (Hypothetical protein); ORC35615.1 (Hypothetical protein); ORC35616.1 (Hypothetical protein); ORC35617.1 (Hypothetical protein); ORC35618.1 (Hypothetical protein); ORC35619.1 (Transcriptional repressor); ORC35620.1 (Play a key role in DNA protection against oxidative stress by oxidizin); ORC35748.1 (Hypothetical protein); ORC35621.1 (Hypothetical protein); ORC35622.1 (Histidine kinase); ORC35623.1 (Hypothetical protein)
Mixed, incl. Protein of unknown function DUF58, and AAA domain (dynein-related subfamily): ORC35613.1 (Hypothetical protein); ORC35614.1 (Hypothetical protein); ORC35615.1 (Hypothetical protein); ORC35616.1 (Hypothetical protein); ORC35617.1 (Hypothetical protein); ORC35618.1 (Hypothetical protein)
Mixed, incl. ABC-type phosphonate transporter activity, and Phosphate ion transport: ORC38383.1 (Transcriptional regulator); ORC38468.1 (Ammonium transporter); ORC37762.1 (Phosphonate ABC transporter substrate-binding protein); phnC (Phosphonate ABC transporter ATP-binding protein); ORC37764.1 (Phosphonate ABC transporter, permease protein PhnE); ORC37765.1 (Phosphonate ABC transporter, permease protein PhnE); ORC37766.1 (Hypothetical protein); ORC37767.1 (Hypothetical protein); ORC35316.1 (Ammonium transporter); ORC35317.1 (Transcriptional regulator); ORC34896.1 (Phosphonate ABC transporter, permease protein PhnE); phnC-2 (Phosphonate ABC transporter ATP-binding protein); ORC34898.1 (Hypothetical protein); ORC31783.1 (Transcriptional regulator); ORC31784.1 (PAS domain-containing sensor histidine kinase); ORC31786.1 (Hypothetical protein); ORC31829.1 (Hypothetical protein); ORC31788.1 (Phosphate ABC transporter permease subunit PstC); ORC31789.1 (Phosphate ABC transporter, permease protein PstA); pstB (Phosphate ABC transporter ATP-binding protein); ORC31791.1 (Phosphate transport system regulatory protein PhoU); ORC31104.1 (Hypothetical protein); ORC31105.1 (Type I glutamate--ammonia ligase); ORC31132.1 (Glutamine synthetase type III); ORC31106.1 (Glutamine synthetase type III)
Mixed, incl. ABC-type phosphonate transporter activity, and Phosphate ion transport: ORC37762.1 (Phosphonate ABC transporter substrate-binding protein); phnC (Phosphonate ABC transporter ATP-binding protein); ORC37764.1 (Phosphonate ABC transporter, permease protein PhnE); ORC37765.1 (Phosphonate ABC transporter, permease protein PhnE); ORC37766.1 (Hypothetical protein); ORC37767.1 (Hypothetical protein); ORC34896.1 (Phosphonate ABC transporter, permease protein PhnE); phnC-2 (Phosphonate ABC transporter ATP-binding protein); ORC34898.1 (Hypothetical protein); ORC31783.1 (Transcriptional regulator); ORC31784.1 (PAS domain-containing sensor histidine kinase); ORC31786.1 (Hypothetical protein); ORC31829.1 (Hypothetical protein); ORC31788.1 (Phosphate ABC transporter permease subunit PstC); ORC31789.1 (Phosphate ABC transporter, permease protein PstA); pstB (Phosphate ABC transporter ATP-binding protein); ORC31791.1 (Phosphate transport system regulatory protein PhoU)
ABC-type phosphonate transporter activity, and ABC transporter, phosphonate, periplasmic substrate-binding protein: ORC37762.1 (Phosphonate ABC transporter substrate-binding protein); phnC (Phosphonate ABC transporter ATP-binding protein); ORC37764.1 (Phosphonate ABC transporter, permease protein PhnE); ORC37765.1 (Phosphonate ABC transporter, permease protein PhnE); ORC34896.1 (Phosphonate ABC transporter, permease protein PhnE); phnC-2 (Phosphonate ABC transporter ATP-binding protein); ORC34898.1 (Hypothetical protein)
Inorganic phosphate transmembrane transporter activity: ORC31829.1 (Hypothetical protein); ORC31788.1 (Phosphate ABC transporter permease subunit PstC); ORC31789.1 (Phosphate ABC transporter, permease protein PstA); pstB (Phosphate ABC transporter ATP-binding protein); ORC31791.1 (Phosphate transport system regulatory protein PhoU)
Glutamine synthetase, glycine-rich site, and Regulation of nitrogen utilization: ORC38383.1 (Transcriptional regulator); ORC38468.1 (Ammonium transporter); ORC35316.1 (Ammonium transporter); ORC35317.1 (Transcriptional regulator); ORC31104.1 (Hypothetical protein); ORC31105.1 (Type I glutamate--ammonia ligase); ORC31132.1 (Glutamine synthetase type III); ORC31106.1 (Glutamine synthetase type III)
AMP metabolic process, and GMP biosynthesis: apt (Adenine phosphoribosyltransferase); guaA (Glutamine-hydrolyzing GMP synthase); purA (Adenylosuccinate synthase); guaB (IMP dehydrogenase); ORC37310.1 (Adenylosuccinate lyase)
Mixed, incl. Aerobic respiration, and Biotin and thiamin synthesis-associated domain: ORC35641.1 (Hypothetical protein); ORC35642.1 (Anti-sigma regulatory factor); ORC35340.1 (Hypothetical protein); ORC31210.1 (Hypothetical protein); ORC31211.1 (Hypothetical protein); ORC31212.1 (Serine/threonine protein phosphatase); ORC31213.1 (Hypothetical protein); ORC31214.1 (Hypothetical protein); rex-3 (Redox-sensing transcriptional repressor Rex); ORC31177.1 (Short-chain dehydrogenase); ORC31178.1 (Galactitol-1-phosphate 5-dehydrogenase); ORC31179.1 (CopG family transcriptional regulator); ORC31180.1 ([FeFe] hydrogenase H-cluster radical SAM maturase HydG); ORC31181.1 ([FeFe] hydrogenase H-cluster radical SAM maturase HydE); ORC31182.1 (Hypothetical protein); ORC31183.1 ([FeFe] hydrogenase H-cluster maturation GTPase HydF); ORC30245.1 (Hypothetical protein); ORC30251.1 (Hypothetical protein); ORC30246.1 (Iron-sulfur binding hydrogenase); ORC30247.1 (Hypothetical protein)
Mixed, incl. Iron hydrogenase, and HPr(Ser) kinase/phosphorylase-like, N-terminal domain superfamily: ORC35641.1 (Hypothetical protein); ORC35642.1 (Anti-sigma regulatory factor); ORC35340.1 (Hypothetical protein); ORC31210.1 (Hypothetical protein); ORC31211.1 (Hypothetical protein); ORC31212.1 (Serine/threonine protein phosphatase); ORC31213.1 (Hypothetical protein); ORC31214.1 (Hypothetical protein); rex-3 (Redox-sensing transcriptional repressor Rex); ORC30245.1 (Hypothetical protein); ORC30251.1 (Hypothetical protein); ORC30246.1 (Iron-sulfur binding hydrogenase); ORC30247.1 (Hypothetical protein)
HPr(Ser) kinase/phosphorylase-like, N-terminal domain superfamily, and DNA polymerase alpha chain like domain: ORC35340.1 (Hypothetical protein); ORC30245.1 (Hypothetical protein); ORC30251.1 (Hypothetical protein); ORC30246.1 (Iron-sulfur binding hydrogenase); ORC30247.1 (Hypothetical protein)
Respirasome, and Iron hydrogenase: ORC31210.1 (Hypothetical protein); ORC31211.1 (Hypothetical protein); ORC31212.1 (Serine/threonine protein phosphatase); ORC31213.1 (Hypothetical protein); ORC31214.1 (Hypothetical protein)
